Organism: Flavobacterium degerlachei. Proteins placed by automatic annotation (unreviewed entries).

Sub-pathway: menaquinol from 1,4-dihydroxy-2-naphthoate
Step 1 of 2: 1,4-dihydroxy-2-naphthoate polyprenyltransferase (EC 2.5.1.74). Genes: menA (SAMN05444338_11050, A0A1H3BKY0)
  an all-trans-polyprenyl diphosphate + 1,4-dihydroxy-2-naphthoate + H(+) = a 2-demethylmenaquinol + CO2 + diphosphate [RHEA:26478]
Step 2 of 2: demethylmenaquinone methyltransferase (EC 2.1.1.163). Genes: menG (SAMN05444338_10688, A0A1H2Y2F2)
  a 2-demethylmenaquinol + S-adenosyl-L-methionine = a menaquinol + S-adenosyl-L-homocysteine + H(+) [RHEA:42640]

Not placed at a step:
Member: 2-succinyl-5-enolpyruvyl-6-hydroxy-3-cyclohexene-1-carboxylic-acid synthase (EC 2.2.1.9). Genes: menD (SAMN05444338_11039, A0A1H3BM88)
  isochorismate + 2-oxoglutarate + H(+) = 5-enolpyruvoyl-6-hydroxy-2-succinyl-cyclohex-3-ene-1-carboxylate + CO2 [RHEA:25593]
Member: 1,4-dihydroxy-2-naphthoyl-CoA synthase (EC 4.1.3.36). Genes: menB (SAMN05444338_11047, A0A1H3BL49)
  2-succinylbenzoyl-CoA + H(+) = 1,4-dihydroxy-2-naphthoyl-CoA + H2O [RHEA:26562]

Pathway: menaquinone biosynthesis (quinol/quinone metabolism) in Flavobacterium degerlachei.
